# SLC6A16
Organism: Homo sapiens
Evidence: text mining, prediction, high-throughput screens or automatic expansion of pathway diagrams; not curated as such by hand
Identifier: Q9GZN6
Protein name: Orphan sodium- and chloride-dependent neurotransmitter transporter NTT5

Text-mined or predicted regulation:
Transcription factors without a cited paper, each regulates transcription of SLC6A16: CEBPA, CTCF, ETS1, FOS, GATA3, RUNX1, TP53 [PAZAR, DoRothEA confidence D]